Glycine, serine, alanine, and threonine metabolism in Brevundimonas vesicularis FDAARGOS 289
Subsystem of EMBL GEMs Brevundimonas vesicularis FDAARGOS 289, a genome-scale metabolic model of Brevundimonas vesicularis FDAARGOS 289. It holds 4 reactions and 4 genes.
The model file names no subsystems; reactions are grouped by the subsystem or pathway that their identifiers have in BiGG, VMH, KEGG or MetaCyc, so a group may be only a fragment of its pathway.

- L-2-Amino-3-oxobutanoate + Coenzyme A → Acetyl-CoA + Glycine in the cytosol. Glycine C acetyltransferase  irreversible (EC 2.3.1.37), encoded by CEP68_RS30045 [WP_066628587_1].
- L-Homoserine + Nicotinamide adenine dinucleotide ⇌ L-Aspartate 4-semialdehyde + H+ + Nicotinamide adenine dinucleotide - reduced in the cytosol. HSDx (EC 1.1.1.3), encoded by CEP68_RS28345 [WP_066626857_1].
- L-Allo-threonine → Acetaldehyde + Glycine in the cytosol. L-allo-Threonine Aldolase (EC 4.1.2.5), encoded by CEP68_RS18010 [WP_066626650_1] or glyA [WP_066627727_1].
- L-Threonine → Acetaldehyde + Glycine in the cytosol. Threonine aldolase (EC 4.1.2.5), encoded by CEP68_RS18010 [WP_066626650_1] or glyA [WP_066627727_1].

Genes: CEP68_RS30045, CEP68_RS28345, CEP68_RS18010, glyA